UDP-N-acetyl-alpha-D-glucosamine biosynthesis in Dipodomys ordii

Class: Nucleotide-sugar biosynthesis. Proteins placed by automatic annotation (unreviewed entries).

Sub-pathway: N-acetyl-alpha-D-glucosamine 1-phosphate from alpha-D-glucosamine 6-phosphate (route I)
Step 1 of 2: glucosamine-phosphate N-acetyltransferase (EC 2.3.1.4). Genes: Gnpnat1 (A0A1S3EUY0), LOC105993776 (A0A1S3G1B2), LOC106001925 (A0A1S3GTT5)
  D-glucosamine 6-phosphate + acetyl-CoA = N-acetyl-D-glucosamine 6-phosphate + CoA + H(+) [RHEA:10292]
Step 2 of 2: phosphoacetylglucosamine mutase (EC 5.4.2.3). Genes: Pgm3 (A0A1S3GHN1)
  N-acetyl-alpha-D-glucosamine 1-phosphate = N-acetyl-D-glucosamine 6-phosphate [RHEA:23804]

Sub-pathway: alpha-D-glucosamine 6-phosphate from D-fructose 6-phosphate
Step 1 of 1: glucosamine-6-phosphate deaminase (EC 3.5.99.6). Genes: Gnpda2 (A0A1S3EJF1), Gnpda1 (A0A1S3FHV1)
  alpha-D-glucosamine 6-phosphate + H2O = beta-D-fructose 6-phosphate + NH4(+) [RHEA:12172]
Step 1 of 1: glutamine--fructose-6-phosphate transaminase (isomerizing) (EC 2.6.1.16). Genes: Gfpt1 (A0A1S3FQ84), Gfpt2 (A0A1S3GC13)
  D-fructose 6-phosphate + L-glutamine = D-glucosamine 6-phosphate + L-glutamate [RHEA:13237]
